Organism: Equus caballus

Receptors in cell-cell communication lists:
- BRS3: listed by ConnectomeDB2025; inferred from the human pair; PMID 11112777, 30840614
- GRPR: listed by ConnectomeDB2025; inferred from the human pair; PMID 19463875, 7838118
- NMBR: listed by ConnectomeDB2025; inferred from the human pair; PMID 10545285

Ligand: GRP